Organism: Neogobius melanostomus. Proteins placed by automatic annotation (unreviewed entries).

Sub-pathway: pyridoxine 5'-phosphate from D-erythrose 4-phosphate
Step 3 of 5: phosphoserine transaminase (EC 2.6.1.52). Genes: ENSNMLG00000026390.1 (A0A8C6V203)
  4-(phosphooxy)-L-threonine + 2-oxoglutarate = (R)-3-hydroxy-2-oxo-4-phosphooxybutanoate + L-glutamate [RHEA:16573]
  O-phospho-L-serine + 2-oxoglutarate = 3-phosphooxypyruvate + L-glutamate [RHEA:14329]

Pathway: pyridoxine 5'-phosphate biosynthesis (cofactor biosynthesis) in Neogobius melanostomus.
